DNA damage response > homologous recombination repair (HR) > Smc5-Smc6 complex > NSE1-NSE3-NSE4 subcomplex > Kleisin-like bridging component NSE4
Dioscorea dumetorum, MapMan bin assignment (PLAZA 5.0)

Identifier: 14.3.6.2.1
Parent bin: DNA damage response > homologous recombination repair (HR) > Smc5-Smc6 complex > NSE1-NSE3-NSE4 subcomplex

Genes assigned to this bin (4):
DDU014G0021, DDU047G0014, DDU047G0015, DDU888G0031
